Sensing of DNA Double Strand Breaks

Organism: Sus scrofa
Source: Reactome R-SSC-5693548

Inferred computationally, by protein orthology, from the curated human pathway; names of forms and residue numbers follow that pathway's proteins.

Parent pathway: DNA Double Strand Break Response

PMID: 12556884, 20965415, 17923702, 16141325, 12427531, 15790808, 12034743

Steps in order:

Reaction 1: NBN binds KPNA2
Reaction: KPNA2 + NBN => NBN:KPNA2
Location: cytosol
Where:
  NBN:KPNA2 = complex of KPNA2, NBN
PMID: 16188882
Followed by: step 2

Reaction 2: KPNA2 translocates NBN to the nucleus
Reaction: NBN:KPNA2 [cytosol] => NBN [nucleoplasm] + KPNA2 [nucleoplasm]
PMID: 16188882
Followed by: step 4

Reaction 3: Formation of RAD50:MRE11 complex
Reaction: RAD50 + MRE11 => RAD50:MRE11A
Location: nucleoplasm
Where:
  RAD50:MRE11A = complex of RAD50, MRE11
PMID: 8756642, 9651580
Followed by: step 4

Reaction 4: Association of RAD50:MRE11A complex with NBN (NBS1) via MRE11A interaction
Reaction: NBN + RAD50:MRE11A => MRN
Location: nucleoplasm
Where:
  MRN = complex of NBN, MRE11, RAD50
PMID: 9705271
Followed by: step 5

Reaction 5: MRN complex binds DNA double strand breaks
Reaction: DNA double-strand break ends + MRN => DNA DSBs:MRN
Location: nucleoplasm
Where:
  DNA DSBs:MRN = complex of DNA double-strand break ends, MRN
PMID: 15458641, 15369670, 15790808
Followed by: step 6
Leads on, in another pathway, to: MRN complex binds RBBP8 (in HDR through MMEJ (alt-NHEJ)); HDR through MMEJ (alt-NHEJ)

Reaction 6: MRN complex bound to DNA ends recruits ATM
Reaction: DNA DSBs:MRN + ATM dimer:KAT5 => DNA DSBs:MRN:ATM dimer:KAT5
Location: nucleoplasm
Where:
  ATM dimer:KAT5 = complex of KAT5, dimeric ATM kinase
  dimeric ATM kinase = complex of 2 ATM
  DNA DSBs:MRN:ATM dimer:KAT5 = complex of KAT5, dimeric ATM kinase, DNA DSBs:MRN
PMID: 17694070, 16141325, 15790808
Followed by: step 7

Reaction 7: KAT5 acetylates ATM at DNA DSBs
Reaction: DNA DSBs:MRN:ATM dimer:KAT5 + 2 Ac-CoA => 2 CoA + DNA DSBs:MRN:Ac-K3016-ATM dimer:KAT5
Location: nucleoplasm
Enzyme or catalyst: DNA DSBs:MRN:ATM dimer:KAT5, acetyltransferase activity (active unit: KAT5) (EC 2.3.1)
Where:
  Ac-CoA = acetyl-CoA(4-)
  CoA = coenzyme A(4-)
  DNA DSBs:MRN:Ac-K3016-ATM dimer:KAT5 = complex of KAT5, Ac-K3016-ATM dimer, DNA DSBs:MRN
  Ac-K3016-ATM dimer = complex of 2 Ac-K3016-ATM
  Ac-K3016-ATM: with N6-acetyl-L-lysine at 3016
PMID: 19783983, 18438399, 17923702, 16141325
Followed by: step 8

Reaction 8: MRN activates ATM
Reaction: 2 ATP + DNA DSBs:MRN:Ac-K3016-ATM dimer:KAT5 => 2 ADP + DNA DSBs:MRN:p-S1981,Ac-K3016-ATM:KAT5 + phospho-ATM
Location: nucleoplasm
Enzyme or catalyst: DNA DSBs:MRN:Ac-K3016-ATM dimer:KAT5, protein serine/threonine kinase activity (active unit: Ac-K3016-ATM dimer) (EC 2.7.11.-)
Where:
  DNA DSBs:MRN:p-S1981,Ac-K3016-ATM:KAT5 = complex of KAT5, DNA DSBs:MRN, phospho-ATM
  phospho-ATM: with O-phospho-L-serine at 1981, N6-acetyl-L-lysine at 3016
PMID: 12556884, 14532133, 15510216, 11454856, 15064416, 17923702, 16858402, 25240135, 15790808
Leads on, in another pathway, to: ATM phosphorylates NBN (in Recruitment and ATM-mediated phosphorylation of repair and signaling proteins at DNA double strand breaks); ATM phosphorylates TP53 at S15 (in Recruitment and ATM-mediated phosphorylation of repair and signaling proteins at DNA double strand breaks); ATM phosphorylates DYRK2 (in Regulation of TP53 Activity through Phosphorylation); ATM phosphorylates ZNF420 (in TP53 Regulates Transcription of Genes Involved in Cytochrome C Release); Recruitment and ATM-mediated phosphorylation of repair and signaling proteins at DNA double strand breaks; ATM phosphorylates PIDD1 (in TP53 Regulates Transcription of Caspase Activators and Caspases); Phosphorylation of COP1 at Ser-387 by ATM (in Autodegradation of the E3 ubiquitin ligase COP1); ATM phosphorylates MDM2 (in Stabilization of p53); Activated ATM phosphorylates ABL1 (in Recruitment and ATM-mediated phosphorylation of repair and signaling proteins at DNA double strand breaks); ATM phosphorylates TTC5 (in Regulation of TP53 Activity through Methylation)

Participating genes (6): ATM, KAT5, KPNA2, MRE11, NBN, RAD50